Organism: Methylovorus glucosotrophus SIP3-4. Proteins placed by automatic annotation (unreviewed entries).

Sub-pathway: N(2)-acetyl-L-ornithine from L-glutamate
Step 1 of 4: amino-acid N-acetyltransferase (EC 2.3.1.1). Genes: argA (Msip34_0478, C6X9A6)
  L-glutamate + acetyl-CoA = N-acetyl-L-glutamate + CoA + H(+) [RHEA:24292]
Step 1 of 4: amino-acid N-acetyltransferase (EC 2.3.1.1); glutamate N-acetyltransferase (EC 2.3.1.35). Genes: argJ (Msip34_0502, C6X9D0)
  L-glutamate + acetyl-CoA = N-acetyl-L-glutamate + CoA + H(+) [RHEA:24292]
  N(2)-acetyl-L-ornithine + L-glutamate = N-acetyl-L-glutamate + L-ornithine [RHEA:15349]
Step 2 of 4: acetylglutamate kinase (EC 2.7.2.8). Genes: argB (Msip34_0475, C6X9A3)
  N-acetyl-L-glutamate + ATP = N-acetyl-L-glutamyl 5-phosphate + ADP [RHEA:14629]
Step 3 of 4: N-acetyl-gamma-glutamyl-phosphate reductase (EC 1.2.1.38). Genes: argC (Msip34_0060, C6X839)
  N-acetyl-L-glutamate 5-semialdehyde + phosphate + NADP(+) = N-acetyl-L-glutamyl 5-phosphate + NADPH + H(+) [RHEA:21588]
Step 4 of 4: acetylornithine transaminase (EC 2.6.1.11). Genes: argD (Msip34_1561, C6XE31)
  N(2)-acetyl-L-ornithine + 2-oxoglutarate = N-acetyl-L-glutamate 5-semialdehyde + L-glutamate [RHEA:18049]

Sub-pathway: carbamoyl phosphate from bicarbonate
Step 1 of 1: carbamoyl-phosphate synthase (glutamine-hydrolyzing) (EC 6.3.5.5). Genes: carA (Msip34_1879, C6X6X8)
  hydrogencarbonate + L-glutamine + 2 ATP + H2O = carbamoyl phosphate + L-glutamate + 2 ADP + phosphate + 2 H(+) [RHEA:18633]
  L-glutamine + H2O = L-glutamate + NH4(+) [RHEA:15889]
Step 1 of 1: carbamoyl-phosphate synthase (glutamine-hydrolyzing) (EC 6.3.5.5); carbamoyl-phosphate synthase (ammonia) (EC 6.3.4.16). Genes: carB (Msip34_1878, C6X6X7)
  hydrogencarbonate + L-glutamine + 2 ATP + H2O = carbamoyl phosphate + L-glutamate + 2 ADP + phosphate + 2 H(+) [RHEA:18633]
  hydrogencarbonate + NH4(+) + 2 ATP = carbamoyl phosphate + 2 ADP + phosphate + 2 H(+) [RHEA:18029]

Sub-pathway: L-arginine from L-ornithine and carbamoyl phosphate
Step 1 of 3: ornithine carbamoyltransferase (EC 2.1.3.3). Genes: Msip34_1560 (C6XE30)
  carbamoyl phosphate + L-ornithine = L-citrulline + phosphate + H(+) [RHEA:19513]
Step 2 of 3: argininosuccinate synthase (EC 6.3.4.5). Genes: argG (Msip34_1558, C6XE28)
  L-citrulline + L-aspartate + ATP = 2-(N(omega)-L-arginino)succinate + AMP + diphosphate + H(+) [RHEA:10932]
Step 3 of 3: argininosuccinate lyase (EC 4.3.2.1). Genes: argH (Msip34_0037, C6X7P4)
  2-(N(omega)-L-arginino)succinate = fumarate + L-arginine [RHEA:24020]

Pathway: L-arginine biosynthesis (amino-acid biosynthesis) in Methylovorus glucosotrophus SIP3-4.
